# RNA biosynthesis > transcriptional regulation > bZIP  transcription factor superfamily > transcription factor (HY5)

Organism: Lactuca sativa
Source: MapMan bin assignment (PLAZA 5.0)

Genes assigned to this bin (2):
- Lsat_1_v5_gn_5_30441
- Lsat_1_v5_gn_6_22420

Identifier: 15.5.4.3
Parent bin: RNA biosynthesis > transcriptional regulation > bZIP  transcription factor superfamily
